Organism: Quercus lobata
Source: MapMan bin assignment (PLAZA 5.0)

Genes assigned to this bin (9):
- LOC115953812 (solute carrier family 35 member F2-like)
- LOC115954321 (solute carrier family 35 member F2-like)
- LOC115964074 (solute carrier family 35 protein (DUF914))
- LOC115974814 (thiamine-repressible mitochondrial transport protein THI74-like)
- LOC115974917 (EamA-like transporter family)
- LOC115977127 (uncharacterized transporter C405.03c-like)
- LOC115977128 (uncharacterized transporter C405.03c-like)
- QL09p054672
- QL09p054677

MapMan bin: Solute transport > carrier-mediated transport > DMT superfamily > solute transporter (TPPT)
Identifier: 24.2.1.7
Parent bin: Solute transport > carrier-mediated transport > DMT superfamily
